One subsystem of EMBL GEMs Spongiibacter marinus DSM 19753, a genome-scale metabolic model of Spongiibacter marinus DSM 19753: 28 reactions and 25 genes.
The model file names no subsystems; reactions are grouped by the subsystem or pathway that their identifiers have in BiGG, VMH, KEGG or MetaCyc, so a group may be only a fragment of its pathway.

- 4-Aminobutanoate + 2-Oxoglutarate → L-Glutamate + Succinic semialdehyde in the cytosol. 4-aminobutyrate transaminase (EC 2.6.1.19), encoded by WP_027874445.1.
- Acetyl-CoA + L-Glutamate → N-Acetyl-L-glutamate + CoA + H+ in the cytosol. N-acetylglutamate synthase (EC 2.3.1.1), encoded by WP_027873254.1 or WP_027874529.1.
- N-Acetyl-L-glutamate + ATP → N-Acetyl-L-glutamyl 5-phosphate + ADP in the cytosol. Acetylglutamate kinase (EC 2.7.2.8), encoded by WP_027874792.1.
- N-Acetyl-L-glutamate 5-semialdehyde + NADP+ + Phosphate ⇌ N-Acetyl-L-glutamyl 5-phosphate + H+ + NADPH in the cytosol. N-acetyl-g-glutamyl-phosphate reductase (EC 1.2.1.38), no gene assigned.
- N2-Acetyl-L-ornithine + 2-Oxoglutarate ⇌ N-Acetyl-L-glutamate 5-semialdehyde + L-Glutamate in the cytosol. Acetylornithine transaminase (EC 2.6.1.11), encoded by WP_027874445.1.
- ATP + L-Glutamate → ADP + L-Glutamate 5-phosphate in the cytosol. Glutamate 5-kinase (EC 2.7.2.11), encoded by WP_027874904.1.
- L-Glutamate 5-phosphate + H+ + NADPH → L-Glutamate 5-semialdehyde + NADP+ + Phosphate in the cytosol. Glutamate-5-semialdehyde dehydrogenase (EC 1.2.1.41), encoded by WP_084498004.1.
- L-Glutamate 5-semialdehyde → 1-Pyrroline-5-carboxylate + H+ + H2O in the cytosol. L-glutamate 5-semialdehyde dehydratase (spontaneous), spontaneous (no gene).
- 1-Pyrroline-5-carboxylate + 2 H+ + NADPH → NADP+ + L-Proline in the cytosol. Pyrroline-5-carboxylate reductase (EC 1.5.1.2), encoded by WP_027873268.1.
- H2O + NAD+ + Succinic semialdehyde → 2 H+ + NADH + Succinate in the cytosol. Succinate-semialdehyde dehydrogenase (NAD) (EC 1.2.1.24), encoded by WP_027874006.1 or WP_027875113.1.
- H2O + NADP+ + Succinic semialdehyde → 2 H+ + NADPH + Succinate in the cytosol. Succinate-semialdehyde dehydrogenase (NADP) (EC 1.2.1.79), encoded by WP_027874006.1 or WP_027875113.1.
- N2-Acetyl-L-ornithine + H2O → Acetate + Ornithine in the cytosol. Acetylornithine deacetylase (EC 3.5.1.16), encoded by WP_051171340.1.
- Carbamoyl phosphate + Ornithine ⇌ L-Citrulline + H+ + Phosphate in the cytosol. Ornithine carbamoyltransferase (EC 2.1.3.3), encoded by WP_027874444.1.
- L-Aspartate + ATP + L-Citrulline → AMP + N(omega)-(L-Arginino)succinate + H+ + Diphosphate in the cytosol. Argininosuccinate synthase (EC 6.3.4.5), encoded by WP_027874017.1.
- N(omega)-(L-Arginino)succinate ⇌ L-Arginine + Fumarate in the cytosol. Argininosuccinate lyase (EC 4.3.2.1), encoded by WP_027874758.1.
- L-Arginine + H+ → Agmatine + CO2 in the cytosol. Arginine decarboxylase (EC 4.1.1.19), encoded by WP_027872913.1.
- Agmatine + H2O → Putrescine + Urea in the cytosol. Agmatinase (EC 3.5.3.11), no gene assigned.
- 2-Oxoglutarate + Putrescine → 4-Aminobutanal + L-Glutamate in the cytosol. Putrescine Transaminase (EC 2.6.1.82), no gene assigned.
- S-Adenosylmethioninamine + Putrescine → 5-Methylthioadenosine + H+ + Spermidine in the cytosol. Spermidine synthase (EC 2.5.1.16), encoded by WP_027872912.1.
- 5-Methylthioadenosine + Phosphate → Adenine + 5-Methylthio-5-deoxy-D-ribose 1-phosphate in the cytosol. 5  methylthioadenosine phosphorylase (EC 2.4.2.28), encoded by WP_027872600.1.
- 5-Methylthio-5-deoxy-D-ribose 1-phosphate ⇌ 5-Methylthio-5-deoxy-D-ribulose 1-phosphate in the cytosol. 5-methylthioribose-1-phosphate isomerase (EC 5.3.1.23), encoded by WP_027874698.1.
- 5-Methylthio-5-deoxy-D-ribulose 1-phosphate → H2O + 2,3-diketo-5-methylthio-1-phosphopentane in the cytosol. 5-Methylthio-5-deoxy-D-ribulose 1-phosphate dehydratase (EC 4.2.1.109), encoded by WP_027874697.1.
- H2O + O2 + 2,3-diketo-5-methylthio-1-phosphopentane → Formate + 2 H+ + Phosphate + 2-keto-4-methylthiobutyrate in the cytosol. 2,3-diketo-5-methylthio-1-phosphopentane degradation reaction, no gene assigned.
- H+ + Ornithine → CO2 + Putrescine in the cytosol. Ornithine Decarboxylase (EC 4.1.1.17), encoded by WP_027872915.1.
- 2-Oxoglutarate + Ornithine → L-Glutamate + L-Glutamate 5-semialdehyde in the cytosol. Ornithine transaminase (EC 2.6.1.13), encoded by WP_027874445.1.
- S-Adenosyl-L-methionine + H+ → S-Adenosylmethioninamine + CO2 in the cytosol. Adenosylmethionine decarboxylase (EC 4.1.1.50), encoded by WP_051170960.1.
- H2O + L-Prolinylglycine → Glycine + L-Proline in the cytosol. Aminopeptidase (pro-gly), encoded by WP_027872839.1 or WP_027873702.1.
- 2 ATP + L-Glutamine + H2O + Bicarbonate → 2 ADP + Carbamoyl phosphate + L-Glutamate + 2 H+ + Phosphate in the cytosol. Carbamoyl-phosphate synthase (glutamine-hydrolysing) (EC 6.3.5.5), encoded by WP_027874160.1 or WP_027874161.1 or WP_027874192.1 or (WP_027874160.1 and WP_027874161.1).

Genes: WP_027874445.1, WP_027874792.1, WP_027873254.1, WP_027874529.1, WP_051171340.1, WP_051170960.1, WP_027872839.1, WP_027873702.1, WP_027872913.1, WP_027874758.1, WP_027874017.1, WP_027874160.1, WP_027874161.1, WP_027874192.1, WP_084498004.1, WP_027874904.1, WP_027874697.1, WP_027872600.1, WP_027874698.1, WP_027874444.1, WP_027872915.1, WP_027873268.1, WP_027872912.1, WP_027874006.1, WP_027875113.1

Subsystem: Arginine and proline metabolism